RNA processing > pre-mRNA splicing > U2-type-intron-specific major spliceosome > U4/U6 U5 small nuclear ribonucleoprotein particle (snRNP) > protein factor (snRNP27)
Panicum hallii, MapMan bin assignment (PLAZA 5.0)

Identifier: 16.2.1.5.1
Parent bin: RNA processing > pre-mRNA splicing > U2-type-intron-specific major spliceosome > U4/U6 U5 small nuclear ribonucleoprotein particle (snRNP)

Genes assigned to this bin (1):
- Pahal.1G197200
